Path2Models BMID000000141755: Biosynthesis of unsaturated fatty acids
Organism: Vanderwaltozyma polyspora (strain ATCC 22028 / DSM 70294)
13 reactions and 11 genes.
The model assigns no subsystems; reactions are grouped by the KEGG pathway of their KEGG reaction, so a group may be only a fragment of its pathway. Arrows are two-way because the pipeline did not curate directions.

1. R07950 (MNXR60587_i), EC 1.3.3.6
   FAD + (6Z,9Z,12Z,15Z,18Z)-Tetracosapentaenoyl-CoA <-> FADH2 + (2E,6Z,9Z,12Z,15Z,18Z)-Tetracosahexa-2,6,9,12,15,18-enoyl-CoA  (intracellular)
   Genes: POX1

2. R07758 (MNXR60503_i), EC 2.3.1.199
   H(+) + malonyl-CoA(5-) + palmitoyl-CoA <-> CoA + CO(2) + 3-oxooctadecanoyl-CoA(4-)  (intracellular)
   Genes: Kpol_2001p51 or ELO3

3. R07759 (MNXR60504_i), EC 1.1.1.-, 1.1.1.211, 1.1.1.330
   H(+) + 3-oxooctadecanoyl-CoA(4-) + NADPH <-> 3-hydroxyoctadecanoyl-CoA(4-) + NADP(+)  (intracellular)
   Genes: IFA38

4. R07760 (MNXR55317_i), EC 4.2.1.-, 4.2.1.134, 4.2.1.17, 4.2.1.74
   H2O + trans-2-octadecenoyl-CoA(4-) <-> 3-hydroxyoctadecanoyl-CoA(4-)  (intracellular)
   Genes: PHS1

5. R07763 (MNXR192_i), EC 1.1.1.100
   H(+) + 3-Oxostearoyl-[acp] + NADPH <-> 3-Hydroxyoctadecanoyl-[acp] + NADP(+)  (intracellular)
   Genes: IFA38

6. R07764 (MNXR148_i), EC 4.2.1.134
   H2O + (2E)-Octadecenoyl-[acp] <-> 3-Hydroxyoctadecanoyl-[acp]  (intracellular)
   Genes: PHS1

7. R07761 (MNXR60505_i), EC 1.3.1.-, 1.3.1.38
   H(+) + NADPH + trans-2-octadecenoyl-CoA(4-) <-> stearoyl-CoA(4-) + NADP(+)  (intracellular)
   Genes: TSC13

8. steroyl-CoA,hydrogen-donor:oxygen oxidoreductase (MNXR14994_i), EC 1.14.19.1
   2 H(+) + 2 ferrocytochrome b5 + stearoyl-CoA(4-) + dioxygen <-> 2 ferricytochrome b5 + 2 H2O + oleoyl-CoA(4-)  (intracellular)
   Genes: OLE1

9. R07762 (MNXR36453_i), EC 2.3.1.179, 2.3.1.199, 2.3.1.41
   CO(2) + 3-Oxostearoyl-[acp] + holo-[acyl-carrier protein] <-> carboxyacetyl-[acyl-carrier protein] + palmitoyl-[acyl-carrier protein]  (intracellular)
   Genes: CEM1 or Kpol_2001p51 or ELO3

10. R07765 (MNXR1839_i), EC 1.3.1.93
   H(+) + NADH(2-) + (2E)-Octadecenoyl-[acp] <-> Octadecanoyl-[acyl-carrier protein] + NAD(+)  (intracellular)
   Genes: TSC13

11. Acyl-[acyl-carrier-protein],hydrogen-donor:oxygen oxidoreductase (MNXR59480_i), EC 1.14.19.2
   Oleoyl-[acyl-carrier protein] + 2 H2O + an oxidized electron acceptor <-> Octadecanoyl-[acyl-carrier protein] + AH2 + dioxygen  (intracellular)
   Genes: OLE1

12. R07934 (MNXR60578_i), EC 1.3.3.6
   FAD + (6Z,9Z,12Z,15Z,18Z,21Z)-Tetracosahexaenoyl-CoA <-> FADH2 + (2E,6Z,9Z,12Z,15Z,18Z,21Z)-Tetracosahepta-2,6,9,12,15,18,21-enoyl- CoA  (intracellular)
   Genes: POX1

13. Palmitoyl-CoA hydrolase (MNXR1988_i), EC 3.1.2.2, 3.1.2.22
   H2O + palmitoyl-CoA <-> H(+) + palmitate + CoA  (intracellular)
   Genes: Kpol_224p2 or FAA2 or Kpol_480p27